EMBL GEMs Gemella bergeriae ATCC 700627: Alternate Carbon Metabolism
Organism: Gemella bergeriae ATCC 700627
48 reactions and 28 genes.
The model file names no subsystems; reactions are grouped by the subsystem or pathway that their identifiers have in BiGG, VMH, KEGG or MetaCyc, so a group may be only a fragment of its pathway.

- 5-Dehydro-D-gluconate + H+ + NADPH <-> D-Gluconate + NADP+ in the cytosol. 5-dehydro-D-gluconate reductase (EC 1.1.1.69), no gene assigned.
- N-Acetylneuraminate -> N-Acetyl-D-mannosamine + Pyruvate in the cytosol. N-Acetylneuraminate lyase (EC 4.1.3.3), encoded by WP_021752914.1.
- N-Acetyl-D-mannosamine + ATP -> N-Acetyl-D-mannosamine 6-phosphate + ADP + H+ in the cytosol. N-acetyl-D-mannosamine kinase (EC 2.7.1.60), encoded by WP_021752320.1.
- N-Acetyl-D-mannosamine 6-phosphate <-> N-Acetyl-D-glucosamine 6-phosphate in the cytosol. N-acetylmannosamine 6-phosphate epimerase (EC 5.1.3.9), encoded by WP_040460921.1.
- N-Acetyl-D-glucosamine 6-phosphate + H2O -> Acetate + D-Glucosamine 6-phosphate in the cytosol. N-acetylglucosamine-6-phosphate deacetylase (EC 3.5.1.25), encoded by WP_021753497.1.
- D-Glucosamine 6-phosphate + H2O -> D-Fructose 6-phosphate + Ammonium in the cytosol. Glucosamine-6-phosphate deaminase (EC 3.5.99.6), encoded by WP_021753496.1.
- D-Fructose 6-phosphate + H2O -> D-Fructose + Phosphate in the cytosol. D-fructose 6-phosphate phosphatase, encoded by WP_021753392.1 or WP_040461181.1.
- D-Glucose <-> D-Fructose in the cytosol. Xylose isomerase (EC 5.3.1.5), no gene assigned.
- D-Mannitol 1-phosphate + NAD+ <-> D-Fructose 6-phosphate + H+ + NADH in the cytosol. Mannitol-1-phosphate 5-dehydrogenase (EC 1.1.1.17), encoded by WP_021752872.1.
- D-Mannose 6-phosphate <-> D-Fructose 6-phosphate in the cytosol. Mannose-6-phosphate isomerase (EC 5.3.1.8), encoded by WP_021752916.1.
- D Arabinose <-> D-Ribulose in the cytosol. L-fucose isomerase (EC 5.3.1.3), encoded by WP_021753117.1.
- Butanal + H2O + Ferredoxin (oxidized form 4:2) <-> Butyrate (n-C4:0) + 3 H+ + Ferredoxin (reduced form 4:2) in the cytosol. Butyraldehyde:ferredoxin oxidoreductase, no gene assigned.
- ATP + D-Fructose 1-phosphate -> ADP + D-Fructose 1,6-bisphosphate + H+ in the cytosol. Fructose-1-phosphate kinase (EC 2.7.1.56), encoded by WP_021753458.1.
- Galactitol 1-phosphate + NAD+ <-> H+ + NADH + D-Tagatose 6-phosphate in the cytosol. Galactitol-1-phosphate dehydrogenase (EC 1.1.1.251, 1.1.1.), no gene assigned.
- ATP + D-Tagatose 6-phosphate -> ADP + H+ + D-Tagatose 1,6-biphosphate in the cytosol. Phosphofructokinase (EC 2.7.1.56), encoded by WP_021753226.1.
- D-Tagatose 1,6-biphosphate <-> Dihydroxyacetone phosphate + Glyceraldehyde 3-phosphate in the cytosol. Tagatose-bisphosphate aldolase (EC 4.1.2.40), no gene assigned.
- Glycerol 3-phosphate + NADP+ <-> Dihydroxyacetone phosphate + H+ + NADPH in the cytosol. Glycerol-3-phosphate dehydrogenase (NADP) (EC 1.1.1.94), encoded by WP_021752617.1.
- (3S)-3-Hydroxyadipyl-CoA + NAD+ <-> H+ + NADH + 3-Oxoadipyl-CoA in the cytosol. 3-hydroxyadipyl-CoA dehydrogenase (NAD+) (EC 1.1.1.35), no gene assigned.
- Myo-Inositol + NADP+ <-> H+ + NADPH + 2-Inosose in the cytosol. Ketoinositol reductase, no gene assigned.
- H2O + L-Lactaldehyde + NAD+ -> 2 H+ + L-Lactate + NADH in the cytosol. Lactaldehyde dehydrogenase (EC 1.2.1.22), encoded by WP_021753036.1.
- Succinyl-CoA -> (S)-Methylmalonyl-CoA in the cytosol. Methylmalonyl-CoA mutase, no gene assigned.
- 2-Oxobutanoate + CoA -> Formate + Propanoyl-CoA in the cytosol. 2-Oxobutanoate formate lyase (EC 2.3.1.54), encoded by WP_021753650.1 or (WP_021753650.1 and WP_021753651.1).
- Phosphate + Propanoyl-CoA -> CoA + Propanoyl phosphate in the cytosol. Phosphate acetyltransferase (EC 2.3.1.8), encoded by WP_021752887.1.
- ADP + Propanoyl phosphate <-> ATP + Propionate (n-C3:0) in the cytosol. Propionate kinase (EC 2.7.2.15), encoded by WP_021752766.1.
- ATP + CoA + Propionate (n-C3:0) -> ADP + Phosphate + Propanoyl-CoA in the cytosol. Acetate-CoA ligase (ADP-forming) (EC 6.2.1.13), no gene assigned.
- 2-Phosphoglycolate + H2O -> Glycolate + Phosphate in the cytosol. Phosphoglycolate phosphatase (EC 3.1.3.18), encoded by WP_021752280.1 or WP_040460765.1.
- 2-Demethylmenaquinone 8 + Glycolate -> 2-Demethylmenaquinol 8 + Glyoxylate in the cytosol. Glycolate oxidase, no gene assigned.
- D-Glucose 1-phosphate <-> D-Glucose 6-phosphate in the cytosol. Phosphoglucomutase (EC 5.4.2.5), encoded by WP_021752429.1.
- D-Mannose 1-phosphate <-> D-Mannose 6-phosphate in the cytosol. Phosphomannomutase (EC 5.4.2.8), encoded by WP_021752438.1.
- H2O + D-Mannose 6-phosphate -> D-Mannose + Phosphate in the cytosol. Mannose 6-phosphate phosphatase, encoded by WP_021753392.1 or WP_040461181.1.
- ATP + D-Mannose -> ADP + H+ + D-Mannose 6-phosphate in the cytosol. Hexokinase (D-mannose:ATP) (EC 2.7.1.7), no gene assigned.
- 2-Deoxy-D-ribose 1-phosphate <-> 2-Deoxy-D-ribose 5-phosphate in the cytosol. Phosphopentomutase 2 (deoxyribose) (EC 5.4.2.7), no gene assigned.
- 2-Deoxy-D-ribose 5-phosphate -> Acetaldehyde + Glyceraldehyde 3-phosphate in the cytosol. Deoxyribose-phosphate aldolase (EC 4.1.2.4), encoded by WP_021753166.1.
- L-tartrate -> H2O + Oxaloacetate in the cytosol. L(+)-tartrate dehydratase (EC 4.2.1.32), no gene assigned.
- UDPglucose <-> UDPgalactose in the cytosol. UDPglucose 4-epimerase (EC 5.1.3.2), encoded by WP_021752962.1 or WP_040460786.1.
- Maltose + Maltotriose -> D-Glucose + Maltotetraose in the cytosol. Amylomaltase (maltotriose) (EC 2.4.1.25), encoded by WP_021753424.1.
- Maltose + Maltotetraose -> D-Glucose + Maltopentaose in the cytosol. Amylomaltase (maltotetraose) (EC 2.4.1.25), encoded by WP_021753424.1.
- Maltose + Maltopentaose -> D-Glucose + Maltohexaose in the cytosol. Amylomaltase (maltopentaose) (EC 2.4.1.25), encoded by WP_021753424.1.
- Maltose + Maltohexaose -> D-Glucose + Maltoheptaose in the cytosol. Amylomaltase (maltohexaose) (EC 2.4.1.25), encoded by WP_021753424.1.
- H2O + Maltoheptaose -> D-Glucose + Maltohexaose in the cytosol. Maltodextrin glucosidase (maltoheptaose) (EC 3.2.1.20), encoded by WP_021753255.1.
- H2O + Maltohexaose -> D-Glucose + Maltopentaose in the cytosol. Maltodextrin glucosidase (maltohexaose) (EC 3.2.1.20), encoded by WP_021753255.1.
- H2O + Maltopentaose -> D-Glucose + Maltotetraose in the cytosol. Maltodextrin glucosidase (maltopentaose) (EC 3.2.1.74), encoded by WP_021753255.1.
- H2O + Maltotetraose -> D-Glucose + Maltotriose in the cytosol. Maltodextrin glucosidase (maltotetraose), encoded by WP_021753255.1.
- H2O + Maltotriose -> D-Glucose + Maltose in the cytosol. Maltodextrin glucosidase (maltotriose) (EC 3.2.1.20), encoded by WP_021753255.1.
- Glycerol 3-phosphate + H2O -> Glycerol + Phosphate in the cytosol. Glycerol-3-phosphatase (EC 3.1.3.21), encoded by WP_021753392.1 or WP_040461181.1.
- ATP + Glycerol -> ADP + Glycerol 3-phosphate + H+ in the cytosol. Glycerol kinase (EC 2.7.1.30), encoded by WP_021753221.1.
- H2O + Alpha-D-Ribose 5-phosphate -> Phosphate + D-Ribose in the cytosol. Ribose 5-phosphate phosphatase, encoded by WP_021753392.1 or WP_040461181.1.
- ATP + D-Ribose -> ADP + H+ + Alpha-D-Ribose 5-phosphate in the cytosol. Ribokinase (EC 2.7.1.15), no gene assigned.

Genes: WP_021752914.1, WP_021753497.1, WP_021753424.1, WP_040460921.1, WP_021752320.1, WP_021753117.1, WP_021753166.1, WP_021753392.1, WP_040461181.1, WP_021753458.1, WP_021752617.1, WP_021753496.1, WP_021753221.1, WP_021753036.1, WP_021752872.1, WP_021752916.1, WP_021753255.1, WP_021753650.1, WP_021753651.1, WP_021753226.1, WP_021752280.1, WP_040460765.1, WP_021752429.1, WP_021752438.1, WP_021752766.1, WP_021752887.1, WP_021752962.1, WP_040460786.1